One subsystem of EMBL GEMs Stenotrophomonas chelatiphaga DSM 21508, a genome-scale metabolic model of Stenotrophomonas chelatiphaga DSM 21508: 6 reactions and 9 genes.
The model file names no subsystems; reactions are grouped by the subsystem or pathway that their identifiers have in BiGG, VMH, KEGG or MetaCyc, so a group may be only a fragment of its pathway.

1. Alanine racemase, EC 5.1.1.1
   L-Alanine ⇌ D-Alanine  (cytosol)
   Genes: WP_057507895.1

2. D-Amino acid dehydrogenase, EC 1.4.99.1
   D-Alanine + FAD + H2O → FADH2 + Ammonium + Pyruvate  (cytosol)
   Genes: WP_057507894.1

3. L-alanine transaminase, EC 2.6.1.2
   2-Oxoglutarate + L-Alanine ⇌ L-Glutamate + Pyruvate  (cytosol)
   Genes: WP_057507911.1 or WP_057508832.1 or WP_057508908.1

4. Aspartate transaminase, EC 2.6.1.1
   2-Oxoglutarate + L-Aspartate ⇌ L-Glutamate + Oxaloacetate  (cytosol)
   Genes: WP_057506846.1 or WP_057507911.1 or WP_057508832.1 or WP_057508908.1 or WP_057687392.1

5. L-asparaginase, EC 3.5.1.38
   L-Asparagine + H2O → L-Aspartate + Ammonium  (cytosol)
   Genes: WP_057687409.1

6. Asparagine synthase (glutamine-hydrolysing), EC 6.3.5.4
   L-Aspartate + ATP + L-Glutamine + H2O → AMP + L-Asparagine + L-Glutamate + H+ + Diphosphate  (cytosol)
   Genes: WP_057507873.1

Genes: WP_057507895.1, WP_057507911.1, WP_057508832.1, WP_057508908.1, WP_057687409.1, WP_057507873.1, WP_057506846.1, WP_057687392.1, WP_057507894.1

Subsystem: Alanine and Aspartate Metabolism